S-adenosylmethioninamine biosynthesis in Botryobasidium botryosum FD-172 SS1

Class: Amine and polyamine biosynthesis. Proteins placed by automatic annotation (unreviewed entries).

Other members. Genes: BOTBODRAFT_168912 (A0A067N105)
